One subsystem of EMBL GEMs Aneurinibacillus migulanus DSM 2895, a genome-scale metabolic model of Aneurinibacillus migulanus DSM 2895: 9 reactions and 13 genes.
The model file names no subsystems; reactions are grouped by the subsystem or pathway that their identifiers have in BiGG, VMH, KEGG or MetaCyc, so a group may be only a fragment of its pathway.

reaction | equation | compartment | EC | gene rule | PMID
D-serine dehydrogenase | Nicotinamide adenine dinucleotide phosphate + D-Serine <-> 2-Aminomalonate semialdehyde + H+ + Nicotinamide adenine dinucleotide phosphate - reduced | cytosol | - | AF333_RS04870 | -
L-serine dehydrogenase | Nicotinamide adenine dinucleotide phosphate + L-Serine <-> 2-Aminomalonate semialdehyde + H+ + Nicotinamide adenine dinucleotide phosphate - reduced | cytosol | 1.1.1.276 | AF333_RS04870 | -
Glycerate kinase | ATP + (R)-Glycerate -> D-Glycerate 2-phosphate + ADP + H+ | cytosol | 2.7.1.31 | AF333_RS13195 | -
Phosphoglycerate dehydrogenase | 3-Phospho-D-glycerate + Nicotinamide adenine dinucleotide -> 3-Phosphohydroxypyruvate + H+ + Nicotinamide adenine dinucleotide - reduced | cytosol | 1.1.1.95 | serA or AF333_RS01160 | -
Phosphoserine transaminase | 3-Phosphohydroxypyruvate + L-Glutamate -> 2-Oxoglutarate + O-Phospho-L-serine | cytosol | 2.6.1.52 | serC | -
Phosphoserine phosphatase (L-serine) | H2O + O-Phospho-L-serine -> Phosphate + L-Serine | cytosol | 3.1.3.3 | WP_080787850.1 | -
Glycine hydroxymethyltransferase, reversible | L-Serine + 5,6,7,8-Tetrahydrofolate <-> Glycine + H2O + 5,10-Methylenetetrahydrofolate | cytosol | 2.1.2.1 | glyA or AF333_RS02350 | -
Glycine C-acetyltransferase | Acetyl-CoA + Glycine <-> L-2-Amino-3-oxobutanoate + Coenzyme A | cytosol | 2.3.1.37 | bioF | -
L-serine deaminase | L-Serine -> Ammonium + Pyruvate | cytosol | 4.3.1.19 | ilvA or (AF333_RS14305 and sdaAA) or (sdaAB and sdaAA) | -

Genes: AF333_RS04870, glyA, AF333_RS02350, bioF, AF333_RS13195, serA, AF333_RS01160, serC, WP_080787850.1, ilvA, AF333_RS14305, sdaAA, sdaAB

Subsystem: Glycine and Serine Metabolism